One subsystem of EMBL GEMs Desulfobulbus japonicus DSM 18378, a genome-scale metabolic model of Desulfobulbus japonicus DSM 18378: 10 reactions and 10 genes.
The model file names no subsystems; reactions are grouped by the subsystem or pathway that their identifiers have in BiGG, VMH, KEGG or MetaCyc, so a group may be only a fragment of its pathway.

1. Oxoglutarate dehydrogenase (dihydrolipoamide S-succinyltransferase), EC 2.3.1.61
   CoA + S Succinyldihydrolipoamide -> Succinyl-CoA + Dihydrolipoamide  (cytosol)
   Genes: WP_028582603.1

2. Succinyl-CoA synthetase (ADP-forming), EC 6.2.1.5
   ATP + CoA + Succinate <-> ADP + Phosphate + Succinyl-CoA  (cytosol)
   Genes: WP_028581623.1 and WP_028581624.1

3. Fumarate reductase, EC 1.3.99.1
   2-Demethylmenaquinol 8 + Fumarate -> 2-Demethylmenaquinone 8 + Succinate  (cytosol)

4. Fumarase, EC 4.2.1.2
   Fumarate + H2O <-> L-Malate  (cytosol)
   Genes: WP_028581017.1 or WP_028581192.1

5. Malate dehydrogenase, EC 1.1.1.37
   L-Malate + NAD+ <-> H+ + NADH + Oxaloacetate  (cytosol)
   Genes: WP_028578851.1

6. Citrate synthase, EC 2.3.3.3
   Acetyl-CoA + H2O + Oxaloacetate -> Citrate + CoA + H+  (cytosol)
   Genes: WP_028580138.1 or WP_035274005.1

7. Aconitase, EC 4.2.1.3
   Citrate <-> Isocitrate  (cytosol)
   Genes: WP_028580172.1

8. Aconitase (half-reaction B, Isocitrate hydro-lyase), EC 4.2.1.3
   Cis-Aconitate + H2O <-> Isocitrate  (cytosol)
   Genes: WP_028580172.1

9. Isocitrate dehydrogenase (NADP), EC 1.1.1.42
   Isocitrate + NADP+ <-> 2-Oxoglutarate + CO2 + NADPH  (cytosol)
   Genes: WP_028580437.1

10. Aconitase (half-reaction A, Citrate hydro-lyase), EC 4.2.1.3
   Citrate <-> Cis-Aconitate + H2O  (cytosol)
   Genes: WP_028580172.1

Genes: WP_028580172.1, WP_028582603.1, WP_028580138.1, WP_035274005.1, WP_028581017.1, WP_028581192.1, WP_028580437.1, WP_028578851.1, WP_028581623.1, WP_028581624.1

Subsystem: Citric Acid Cycle